L-lysine biosynthesis via DAP pathway in Aneurinibacillus danicus

Class: Amino-acid biosynthesis. Proteins placed by automatic annotation (unreviewed entries).

Sub-pathway: (S)-tetrahydrodipicolinate from L-aspartate
Step 1 of 4: aspartate kinase (EC 2.7.2.4). Genes: ADA01nite_11090 (A0A511V4E0), yclM (ADA01nite_12580, A0A511V794), lysC_1 (ADA01nite_39450, A0A511VC46), lysC_2 (ADA01nite_41110, A0A511VDZ3)
  L-aspartate + ATP = 4-phospho-L-aspartate + ADP [RHEA:23776]
Step 2 of 4: aspartate-semialdehyde dehydrogenase (EC 1.2.1.11). Genes: asd (ADA01nite_11080, A0A511V6V7)
  L-aspartate 4-semialdehyde + phosphate + NADP(+) = 4-phospho-L-aspartate + NADPH + H(+) [RHEA:24284]
Step 3 of 4: 4-hydroxy-tetrahydrodipicolinate synthase (EC 4.3.3.7). Genes: dapA_2 (ADA01nite_11100, A0A511V406), dapA_3 (ADA01nite_14610, A0A511V787)
  L-aspartate 4-semialdehyde + pyruvate = (2S,4S)-4-hydroxy-2,3,4,5-tetrahydrodipicolinate + H2O + H(+) [RHEA:34171]
Step 4 of 4: 4-hydroxy-tetrahydrodipicolinate reductase (EC 1.17.1.8). Genes: dapB (ADA01nite_17210, A0A511V7V7)
  (S)-2,3,4,5-tetrahydrodipicolinate + NAD(+) + H2O = (2S,4S)-4-hydroxy-2,3,4,5-tetrahydrodipicolinate + NADH + H(+) [RHEA:35323]
  (S)-2,3,4,5-tetrahydrodipicolinate + NADP(+) + H2O = (2S,4S)-4-hydroxy-2,3,4,5-tetrahydrodipicolinate + NADPH + H(+) [RHEA:35331]

Sub-pathway: LL-2,6-diaminopimelate from (S)-tetrahydrodipicolinate (acetylase route)
Step 1 of 3: tetrahydrodipicolinate N-acetyltransferase (EC 2.3.1.89). Genes: dapH (ADA01nite_03620, A0A511V6V8)
  (S)-2,3,4,5-tetrahydrodipicolinate + acetyl-CoA + H2O = L-2-acetamido-6-oxoheptanedioate + CoA [RHEA:13085]
Step 3 of 3: N-acetyldiaminopimelate deacetylase (EC 3.5.1.47). Genes: ADA01nite_03630 (A0A511V560)
  N-acetyl-(2S,6S)-2,6-diaminopimelate + H2O = (2S,6S)-2,6-diaminopimelate + acetate [RHEA:20405]

Sub-pathway: DL-2,6-diaminopimelate from LL-2,6-diaminopimelate
Step 1 of 1: diaminopimelate epimerase (EC 5.1.1.7). Genes: dapF (ADA01nite_39090, A0A511VC86)
  (2S,6S)-2,6-diaminopimelate = meso-2,6-diaminopimelate [RHEA:15393]

Sub-pathway: L-lysine from DL-2,6-diaminopimelate
Step 1 of 1: diaminopimelate decarboxylase (EC 4.1.1.20). Genes: lysA (ADA01nite_09400, A0A511V3I7)
  meso-2,6-diaminopimelate + H(+) = L-lysine + CO2 [RHEA:15101]
